A KEGG organism pathway
Organism: Algimonas porphyrae (Prokaryotes > Bacteria > Alphaproteobacteria > Algimonas)
Projected from a reference pathway through KEGG orthologs, so not all of it need apply to this organism.
Only part of this genome's gene assignments is listed here.

[Reactions]
- (R)-2-Methylmalate <=> 2-Methylmaleate. (R)-2-Methylmalate <=> 2-Methylmaleate + H2O (R03896, EC 4.2.1.35). Catalysed by 3-isopropylmalate/(R)-2-methylmalate dehydratase small subunit: leuD (AB6B39_06815), leuD (AB6B39_14910).
- 2-Methylmaleate <=> D-erythro-3-Methylmalate. 2-Methylmaleate + H2O <=> D-erythro-3-Methylmalate (R03898, EC 4.2.1.35). Catalysed by 3-isopropylmalate/(R)-2-methylmalate dehydratase small subunit: leuD.
- D-erythro-3-Methylmalate <=> 2-Oxobutanoate. 2-Oxobutanoate + CO2 + NADH + H+ <=> D-erythro-3-Methylmalate + NAD+ (R00994, EC 1.1.1.85). Catalysed by 3-isopropylmalate dehydrogenase: leuB (AB6B39_14915).
- Pyruvate => (S)-2-Acetolactate. (S)-2-Acetolactate + CO2 <=> 2 Pyruvate (R00226, EC 2.2.1.6). Catalysed by acetolactate synthase I/II/III large subunit: ilvG (AB6B39_14875); acetolactate synthase II small subunit: AB6B39_14885.
- Itaconate <=> Itaconyl-CoA. ATP + Itaconate + CoA <=> ADP + Orthophosphate + Itaconyl-CoA (R02404, EC 6.2.1.5). Catalysed by succinyl-CoA synthetase alpha subunit: sucD (AB6B39_13485); succinyl-CoA synthetase beta subunit: sucC (AB6B39_13510).

The pathway described above: C5-Branched dibasic acid metabolism - Algimonas porphyrae
KEGG pathway apop00660
Class: Metabolism > Carbohydrate metabolism
